Hydrogen sulfide biosynthesis in Paracidovorax konjaci

Class: Sulfur metabolism. Proteins placed by automatic annotation (unreviewed entries).

Sub-pathway: sulfite from sulfate
Step 2 of 3: adenylyl-sulfate kinase (EC 2.7.1.25). Genes: cysC (SAMN04489710_113108, A0A1I1XJW9)
  adenosine 5'-phosphosulfate + ATP = 3'-phosphoadenylyl sulfate + ADP + H(+) [RHEA:24152]
